Pathway: Selenocompound metabolism - Candidatus Thioglobus autotrophicus
KEGG pathway tho00450
Organism: Candidatus Thioglobus autotrophicus (Prokaryotes > Bacteria > other Gammaproteobacteria > Thioglobus)
Projected from a reference pathway through KEGG orthologs, so not all of it need apply to this organism.
Class: Metabolism > Metabolism of other amino acids

Reactions:
  Hydrogen selenide => Selenophosphoric acid. ATP + Hydrogen selenide + H2O <=> AMP + Selenophosphoric acid + Orthophosphate (R03595, EC 2.7.9.3). Catalysed by selenide, water dikinase: SP60_08105.
  Selenate => Adenylyl selenate. ATP + Selenate <=> Diphosphate + Adenylyl selenate (R04929, EC 2.7.7.4). Catalysed by sulfate adenylyltransferase: sat (SP60_04575).
  Selenohomocysteine => L-Selenomethionine. Selenohomocysteine + 5-Methyltetrahydropteroyltri-L-glutamate <=> L-Selenomethionine + Tetrahydropteroyltri-L-glutamate (R09365, EC 2.1.1.13). Catalysed by 5-methyltetrahydrofolate--homocysteine methyltransferase: SP60_00100.
  L-Selenomethionine => Selenomethionyl-tRNA(Met). ATP + L-Selenomethionine + tRNA(Met) <=> AMP + Diphosphate + Selenomethionyl-tRNA(Met) (R04773, EC 6.1.1.10). Catalysed by methionyl-tRNA synthetase: SP60_07690.
  Selenite => Hydrogen selenide. Hydrogen selenide + 3 NADP+ + 3 H2O <=> Selenite + 3 NADPH + 5 H+ (R03596, EC 1.8.1.9). Catalysed by thioredoxin reductase (NADPH): SP60_04250.
  Methylselenic acid => Methaneselenol. 2 NADPH + 2 H+ + Methylselenic acid <=> 2 NADP+ + 2 H2O + Methaneselenol (R09372, EC 1.8.1.9). Catalysed by thioredoxin reductase (NADPH): SP60_04250.
